folate transformations II

Organism: Sorghum bicolor
Source: SorghumBicolorCyc table of 20230103 (computationally predicted pathway/genome database)

Reactions in order:
1. L-serine + a tetrahydrofolate <=> glycine + a 5,10-methylenetetrahydrofolate + H2O (EC 2.1.2.1; GLYOHMETRANS-RXN)
   enzyme: 5,10-methylenetetrahydrofolate:glycine hydroxymethyltransferase, encoded by Sobic.003G373600, Sobic.005G113300, Sobic.008G144800, Sobic.001G097100
   follows step 3, 6
2. a 5,10-methylenetetrahydrofolate + dUMP => dTMP + a 7,8-dihydrofolate (EC 2.1.1.45; THYMIDYLATESYN-RXN)
   enzyme: thymidylate synthase, encoded by Sobic.005G115500
   follows step 4
3. a 7,8-dihydrofolate + NADPH + H+ => a tetrahydrofolate + NADP+ (EC 1.5.1.3; DIHYDROFOLATEREDUCT-RXN)
   enzyme: dihydrofolate reductase, encoded by Sobic.005G115500
4. glycine + a tetrahydrofolate + NAD+ => a 5,10-methylenetetrahydrofolate + ammonium + CO2 + NADH (EC 1.4.1.27; GCVMULTI-RXN)
   enzyme: gcv system, encoded by Sobic.004G055700
   follows step 6
5. a 5,10-methylenetetrahydrofolate + H+ + NADH => a 5-methyltetrahydrofolate + NAD+ (EC 1.5.1.20; 1.5.1.20-RXN)
   enzyme: 5,10-methylenetetrahydrofolate reductase, encoded by Sobic.001G040100
   follows step 1
6. L-homocysteine + a 5-methyltetrahydrofolate => L-methionine + a tetrahydrofolate (EC 2.1.1.13; HOMOCYSMETB12-RXN)
   no enzyme is linked to this step in the database
7. a tetrahydrofolate + ATP + formate <=> an N10-formyltetrahydrofolate + ADP + phosphate (EC 6.3.4.3; FORMATETHFLIG-RXN)
   enzyme: formate:tetrahydropteroylpolyglutamate ligase, encoded by Sobic.002G220200
8. a 5,10-methylenetetrahydrofolate + NADP+ <=> a 5,10-methenyltetrahydrofolate + NADPH (EC 1.5.1.5; METHYLENETHFDEHYDROG-NADP-RXN)
   enzyme: methylenetetrahydrofolate dehydrogenase, encoded by Sobic.009G045800, Sobic.004G018000, Sobic.002G172600
   follows step 1, 4
9. a (6S)-5-formyltetrahydrofolate + ATP => a 5,10-methenyltetrahydrofolate + ADP + phosphate (EC 6.3.3.2; 5-FORMYL-THF-CYCLO-LIGASE-RXN)
   enzyme: 5-formyltetrahydrofolate cyclo-ligase, encoded by Sobic.001G181300, Sobic.002G353000
   follows step 10
10. a 5,10-methenyltetrahydrofolate + H2O => a (6S)-5-formyltetrahydrofolate + H+ (RXN-6321)
   no enzyme is linked to this step in the database
   follows step 8
11. a 5,10-methenyltetrahydrofolate + H2O <=> an N10-formyltetrahydrofolate + H+ (EC 3.5.4.9; METHENYLTHFCYCLOHYDRO-RXN)
   enzyme: methenyltetrahydrofolate cyclohydrolase, encoded by Sobic.009G045800, Sobic.004G018000, Sobic.002G172600
   follows step 9, 8

Genes (13): Sobic.003G373600, Sobic.005G113300, Sobic.008G144800, Sobic.001G097100, Sobic.005G115500, Sobic.004G055700, Sobic.001G040100, Sobic.002G220200, Sobic.009G045800, Sobic.004G018000, Sobic.002G172600, Sobic.001G181300, Sobic.002G353000

Identifier: PWY-3841
Pathway class: Folate Transformations
Evidence in the reference record: computational

Summary (from the reference record of this pathway):
General information: The formation of the formyl and methyl derivatives of tetrahydrofolate (vitamin B9) (tetrahydrofolate biosynthesis II) directly involved in or representing sidesteps of the biosynthesis of this vital cofactors [PMID 9190084] [PMID 10785666] is displayed in this pathway. Folates are involved in a wide range of key metabolic functions in plants [PMID 11960743] [PMID 12644692] mediating fluxes through C1-pathways with a high demand for methylated compounds such as secondary metabolites [PMID 11337394]. Plants prefer the polyglutamylated forms of folates (compare folate polyglutamylation, folate polyglutamylation II) since the turnover rate of those compounds is markedly increased [PMID 9190084] and meets the high demands for folates as observed in plants [PMID 11960743]. In addition the conjugated forms of folate facilitate the retention of the vitamin within the cell and its subcellular compartments [PMID 1916088]. The plant enzymes involved in this pathway, although essentially catalyzing the same steps, have been found to differ in many regards from their bacterial counterparts [PMID 9190084] [PMID 14745019] [PMID 15500462]. Special information: Folates are tripartite molecules and are made up of pterin, p-aminobenzoate (pPABA) and glutamate moieties. The one-carbon units are either attached to the N-5 of the pterin moietie, to the N-10 of the pPAPA moiety or are brigded in between those two (e.g. 5,10-methenyl or methylene-THF). The different forms of folates are jointly connected and easily convertible into each other through a tight network of reactions (folate transformations I). Most of the enzymes have been identified in plants but some of them such as the formyltetrahydrofolate deformylase, presumably involved in the mutual conversion of tetrahydrofolate and its 10-formyl derivative remain to be demonstrated. Among the many folates (6S)-5-formyl-tetrahydrofolate mono-L-glutamate is the most enigmatic compound involved in the folate biosynthesis. (6S)-5-formyl-tetrahydrofolate mono-L-glutamate is the only folate derivative that does not serve as a cofactor in the C1-metabolism, but it is the most frequent and stable form of folates found in plants [PMID 8480361]. Moreover, (6S)-5-formyl-tetrahydrofolate mono-L-glutamate is known to inhibit most of the folate dependent enzymes at physiological concentrations. The biological role of this compound is still poorly understood but it has been discussed as factor involved in the regulation of essential biosynthetic steps such as the formation of serine during photorespiration [PMID 15888445] [PMID 12207015]. The complete set of folate enzymes is only present in mitochondria. However, the recent discovery that folylpolyglutamate synthases are present in cytosol, mitochondria and plastids with each of them encoded by a different gene in Arabidopsis thaliana [PMID 11752472] points to the fact that at least parts of the pathway can be carried out independently in those compartments. Interestingly, the enzyme hydrolyzing the polyglutamylated folates (γ-glutamyl hydrolase) has been found to be an extracellular enzyme in plants [PMID 8912628]. Consequently, the transport and exact conversion of folates and their derivatives within the different cell compartments and their regulation pattern remains to be clarified before successfully attempting the endeavor to genetically engineer this pathway.
